# Iqgap2
Organism: Rattus norvegicus (translated from human by orthology)
Evidence: text mining, prediction, high-throughput screens or automatic expansion of pathway diagrams; not curated as such by hand
Identifier: A0A8I6AM38

Text-mined or predicted regulation:
A0A0G2JSI8 regulates transcription of Iqgap2 [HTRIdb, ReMap, DoRothEA confidence D; PMID 20610535]
E2f4 regulates transcription of Iqgap2 [HTRIdb, PAZAR, DoRothEA confidence D; PMID 17531812]
Transcription factors without a cited paper, each regulates transcription of Iqgap2: A0A0G2JXN7, A0A8I5ZY95, A6HID6, A6HIJ2, A6JX14, A6K7B1, A6KCI3, Arid2, Arid3a, Atf2, Atf7, Bach2, Batf, Bcl11a, Cebpd, Creb1, Crem, Elf3, Erg, Etv4, F7EYG9, Foxp1, Foxp2, Gata1, Gata6, Hmbox1, Hnf1b, Irf1, Mafg, Mef2a, Meis1, Meis2, Nfe2, Pax5, Pax6, Pknox1, Q6MG87, Runx3, Smad1, Stat5b, Terf1, Terf2, Znf143, Znf24 [ReMap, DoRothEA confidence D]; A0A8I5ZMQ8 [ENCODE-proximal, PAZAR, ReMap, DoRothEA confidence B]; A6HJ62, Lyl1, Onecut1, Tcf3 [HOCOMOCO, ReMap, DoRothEA confidence C]; A6IHU9, Egr1, Esr1, Ets1, Fos, Gata3, Prdm14, Tp53 [PAZAR, DoRothEA confidence D]; Etv1, Hnf4g, Ikzf1 [ARACNe-GTEx, ReMap, DoRothEA confidence C]; Foxa1, Gata2, Hnf4a, Spi1, Tal1 [PAZAR, ReMap, DoRothEA confidence B]; Tcf12 [JASPAR, ReMap, DoRothEA confidence C]; Tfap2c [ARACNe-GTEx, PAZAR, DoRothEA confidence D]